# Peroxisome - Leptospira mayottensis
KEGG pathway lmay04146
Organism: Leptospira mayottensis (Prokaryotes > Bacteria > Spirochaetota > Leptospira)
Genes are placed on KEGG's reference pathway by orthology. The organism may not use every step.
Class: Cellular Processes > Transport and catabolism

Peroxisomes are essential organelles that play a key role in redox signalling and lipid homeostasis. They contribute to many crucial metabolic processes such as fatty acid oxidation, biosynthesis of ether lipids and free radical detoxification. The biogenesis of peroxisomes starts with the early peroxins PEX3, PEX16 and PEX19 and proceeds via several steps. The import of membrane proteins into peroxisomes needs PEX19 for recognition, targeting and insertion via docking at PEX3. Matrix proteins in the cytosol are recognized by peroxisomal targeting signals (PTS) and transported to the docking complex at the peroxisomal membrane. Peroxisomes' deficiencies lead to severe and often fatal inherited peroxisomal disorders (PD). PDs are usually classified in two groups. The first group is disorders of peroxisome biogenesis which include Zellweger syndrome, and the second group is single peroxisomal enzyme deficiencies.

Genes
* DPV73_02230: CoA transferase [K01796; EC 5.1.99.4]
* DPV73_05015: long-chain fatty acid--CoA ligase [K01897; EC 6.2.1.3]
* DPV73_13845: long-chain fatty acid--CoA ligase [K01897; EC 6.2.1.3]
* DPV73_14450: long-chain fatty acid--CoA ligase [K01897; EC 6.2.1.3]
* DPV73_14250: alkylglycerone-phosphate synthase [K00803; EC 2.5.1.26]
* DPV73_04355: NADP-dependent isocitrate dehydrogenase [K00031; EC 1.1.1.42]
* DPV73_06685: NADP-dependent isocitrate dehydrogenase [K00031; EC 1.1.1.42]
* DPV73_03465: hydroxymethylglutaryl-CoA lyase [K01640; EC 4.1.3.4]
* DPV73_12675: catalase [K03781; EC 1.11.1.6]
